FMN biosynthesis in Mucuna pruriens

Class: Cofactor biosynthesis. Proteins placed by automatic annotation (unreviewed entries).

Other members. Genes: FHY (CR513_50645, A0A371EVV3), FHY (CR513_18400, A0A371H770)
